Organism: Streptococcus henryi. Proteins placed by automatic annotation (unreviewed entries).

Member: acyl phosphate:glycerol-3-phosphate acyltransferase (EC 2.3.1.275). Genes: plsY (SAMN02910293_00867, A0A1G6B9M8)
  an acyl phosphate + sn-glycerol 3-phosphate = a 1-acyl-sn-glycero-3-phosphate + phosphate [RHEA:34075]
Member: phosphate acyltransferase (EC 2.3.1.274). Genes: plsX (SAMN02910293_01065, A0A1G6BJQ3)
  a fatty acyl-[ACP] + phosphate = an acyl phosphate + holo-[ACP] [RHEA:42292]

Pathway: phospholipid metabolism (lipid metabolism) in Streptococcus henryi.
